D-glycero-D-manno-heptose 7-phosphate biosynthesis in Roseivirga seohaensis subsp. aquiponti

Class: Carbohydrate biosynthesis. Proteins placed by automatic annotation (unreviewed entries).

Sub-pathway: D-glycero-alpha-D-manno-heptose 7-phosphate and D-glycero-beta-D-manno-heptose 7-phosphate from sedoheptulose 7-phosphate
Step 1 of 1: D-sedoheptulose-7-phosphate isomerase (EC 5.3.1.28). Genes: gmhA (OB69_09530, A0A0L8ALD7)
  2 D-sedoheptulose 7-phosphate = D-glycero-alpha-D-manno-heptose 7-phosphate + D-glycero-beta-D-manno-heptose 7-phosphate [RHEA:27489]
